A KEGG organism pathway
Organism: Bacteroides finegoldii (Prokaryotes > Bacteria > Bacteroidota > Bacteroides)
The steps and any description are KEGG's general ones. This genome's genes are matched to them by orthology.

[Reaction sequence 1]
(1) D-Glucose 1-phosphate => dTDP-glucose. dTTP + D-Glucose 1-phosphate <=> Diphosphate + dTDP-glucose (R02328, EC 2.7.7.24). Catalysed by glucose-1-phosphate thymidylyltransferase: BFINE_55590.
(2) dTDP-glucose => dTDP-4-oxo-6-deoxy-D-glucose. dTDP-glucose <=> dTDP-4-oxo-6-deoxy-D-glucose + H2O (R06513, EC 4.2.1.46). Catalysed by dTDP-glucose 4,6-dehydratase: BFINE_55580.
(3) dTDP-4-oxo-6-deoxy-D-glucose <=> dTDP-4-dehydro-beta-L-rhamnose (R06514, EC 5.1.3.13). Catalysed by dTDP-4-dehydrorhamnose 3,5-epimerase: BFINE_36940.
(4) dTDP-4-dehydro-beta-L-rhamnose => dTDP-L-rhamnose. dTDP-L-rhamnose + NADP+ <=> dTDP-4-dehydro-beta-L-rhamnose + NADPH + H+ (R02777, EC 1.1.1.133). Catalysed by dTDP-4-dehydrorhamnose reductase: BFINE_52510.

[Compounds on the reference map, across all species]
D-Glucose 1-phosphate; dTDP-4-dehydro-beta-L-rhamnose; dTDP-glucose; dTDP-6-deoxy-beta-L-talose; dTDP-L-rhamnose; dTDP-4-amino-4,6-dideoxy-D-glucose; dTDP-D-glucuronate; dTDP-3,4-dioxo-2,6-dideoxy-D-glucose; dTDP-D-fucose; dTDP-4-dimethylamino-4,6-dideoxy-5-C-methyl-D-allose; dTDP-4-oxo-5-C-methyl-L-rhamnose; dTDP-4-amino-4,6-dideoxy-5-C-methyl-D-allose; dTDP-4-oxo-6-deoxy-D-glucose; dTDP-3-oxo-6-deoxy-D-glucose; dTDP-3-oxo-4,6-dideoxy-D-glucose; dTDP-3-amino-3,4,6-trideoxy-D-glucose; dTDP-D-desosamine; dTDP-6-deoxy-D-allose; dTDP-3-methyl-4-oxo-2,6-dideoxy-L-allose; dTDP-L-mycarose; Maltol; dTDP-L-megosamine; dTDP-L-olivose; dTDP-L-oleandrose; dTDP-4-oxo-2,6-dideoxy-D-glucose; dTDP-3-amino-3,6-dideoxy-D-glucose; dTDP-4-oxo-6-deoxy-D-allose; dTDP-4-oxo-2,6-dideoxy-L-mannose; dTDP-4-oxo-2,6-dideoxy-D-allose; dTDP-D-mycaminose; dTDP-3-amino-2,3,6-trideoxy-4-keto-D-glucose; dTDP-5-dimethyl-L-lyxose; dTDP-3-oxo-2,6-dideoxy-D-glucose; dTDP-2,6-dideoxy-D-kanosamine; dTDP-D-angolosamine; dTDP-4-oxo-2,3,6-trideoxy-D-glucose; dTDP-4-amino-2,3,4,6-tetradeoxy-D-glucose; dTDP-D-forosamine; dTDP-3-methyl-4-oxo-2,6-dideoxy-D-glucose; dTDP-3-amino-3,6-dideoxy-alpha-D-galactopyranose; dTDP-3-dimethylamino-3,6-dideoxy-alpha-D-galactopyranose; dTDP-3-dehydro-6-deoxy-alpha-D-galactopyranose; dTDP-3-acetamido-3,6-dideoxy-alpha-D-galactopyranose; dTDP-alpha-D-fucofuranose; dTDP-3-O-methyl-4-oxo-2,6-dideoxy-L-mannose; dTDP-3-N,N-dimethylamino-2,3,6-trideoxy-4-keto-D-glucose; dTDP-3-N,N-dimethylamino-4-oxo-2,3,6-trideoxy-L-allose; dTDP-4-hydroxyamino-4,6-dideoxy-alpha-D-glucose; dTDP-4-deoxy-4-thio-alpha-D-digitoxose; dTDP-3-O-methyl-beta-L-rhamnose; dTDP-4-oxo-alpha-D-xylose; dTDP-4-oxo-2-deoxy-alpha-D-pentos-2-ene; dTDP-4-oxo-2-deoxy-beta-L-xylose; dTDP-4-amino-2,4-dideoxy-beta-L-xylose; dTDP-4-methylamino-2,4-dideoxy-beta-L-xylose; dTDP-4-ethylamino-3-O-methyl-2,4-dideoxy-L-threo-pentopyranose; dTDP-3-methyl-4-oxo-alpha-D-ribopyranose; dTDP-madurosamine

Name of this pathway: Polyketide sugar unit biosynthesis - Bacteroides finegoldii
KEGG pathway bfin00523
Class: Metabolism > Metabolism of terpenoids and polyketides

[Modules complete in this genome]
  dTDP-L-Rha biosynthesis, Glc-1P => dTDP-L-Rha (M00793)

[Related pathways]
  Novobiocin biosynthesis; Amino sugar and nucleotide sugar metabolism; Streptomycin biosynthesis
